Glutathione biosynthesis in Colwellia demingiae

Class: Sulfur metabolism. Proteins placed by automatic annotation (unreviewed entries).

Sub-pathway: glutathione from L-cysteine and L-glutamate
Step 1 of 2: glutamate--cysteine ligase (EC 6.3.2.2). Genes: gshA (ESZ36_10440, A0A5C6QI88)
  L-cysteine + L-glutamate + ATP = gamma-L-glutamyl-L-cysteine + ADP + phosphate + H(+) [RHEA:13285]
Step 2 of 2: glutathione synthase (EC 6.3.2.3). Genes: gshB (ESZ36_07195, A0A5C6QKI2)
  gamma-L-glutamyl-L-cysteine + glycine + ATP = glutathione + ADP + phosphate + H(+) [RHEA:13557]
